Fatty acid beta-oxidation in Streptomyces harbinensis

Class: Lipid metabolism. Proteins placed by automatic annotation (unreviewed entries).

Member: 3-hydroxyacyl-CoA dehydrogenase (EC 1.1.1.35). Genes: SAMN05444716_101712 (A0A1I6PTC1)
  a (3S)-3-hydroxyacyl-CoA + NAD(+) = a 3-oxoacyl-CoA + NADH + H(+) [RHEA:22432]
